Pathway: Carotenoid biosynthesis - Enterococcus saccharolyticus
KEGG pathway esy00906
Organism: Enterococcus saccharolyticus (Prokaryotes > Bacteria > Bacilli > Enterococcus)
Projected from a reference pathway through KEGG orthologs, so not all of it need apply to this organism.
Only part of this genome's gene assignments is listed here.
Class: Metabolism > Metabolism of terpenoids and polyketides

[Reactions]
  trans,trans-Farnesyl diphosphate => Presqualene diphosphate. 2 trans,trans-Farnesyl diphosphate <=> Diphosphate + Presqualene diphosphate (R00702, EC 2.5.1.96). Catalysed by 4,4'-diapophytoene synthase: ACMHDP_03035.
  Presqualene diphosphate => 4,4'-Diapophytoene. Presqualene diphosphate <=> 4,4'-Diapophytoene + Diphosphate (R09793, EC 2.5.1.96). Catalysed by 4,4'-diapophytoene synthase: ACMHDP_03035.
